Organism: Sphingobium chlorophenolicum L-1. Proteins placed by automatic annotation (unreviewed entries).

Sub-pathway: UDP from UMP (UMPK route)
Step 1 of 1: UMP kinase (EC 2.7.4.22). Genes: pyrH (Sphch_1336, F6EX30)
  UMP + ATP = UDP + ADP [RHEA:24400]

Sub-pathway: CTP from UDP
Step 2 of 2: CTP synthase (glutamine hydrolyzing) (EC 6.3.4.2). Genes: pyrG (Sphch_1259, F6EW69)
  UTP + L-glutamine + ATP + H2O = CTP + L-glutamate + ADP + phosphate + 2 H(+) [RHEA:26426]
  UTP + NH4(+) + ATP = CTP + ADP + phosphate + 2 H(+) [RHEA:16597]
  L-glutamine + H2O = L-glutamate + NH4(+) [RHEA:15889]

Pathway: CTP biosynthesis via de novo pathway (pyrimidine metabolism) in Sphingobium chlorophenolicum L-1.
